Transport, Outer Membrane in Amphritea japonica ATCC BAA 1530 JAMM 1866
Subsystem of EMBL GEMs Amphritea japonica ATCC BAA 1530 JAMM 1866, a genome-scale metabolic model of Amphritea japonica ATCC BAA 1530 JAMM 1866. It holds 14 reactions and 5 genes.
The model file names no subsystems; reactions are grouped by the subsystem or pathway that their identifiers have in BiGG, VMH, KEGG or MetaCyc, so a group may be only a fragment of its pathway.

reaction | equation | compartment | EC | gene rule | PMID
Catechol transport via diffusion  extracellular to periplasm | Catechol [extracellular space] <-> Catechol [periplasm] | several | - | - | -
Guanine transport via diffusion (extracellular to periplasm) | Guanine [extracellular space] <-> Guanine [periplasm] | several | - | WP_019620756.1 or WP_019620896.1 | -
Bicarbonate transport via diffusion (extracellular to periplasm) | Bicarbonate [extracellular space] <-> Bicarbonate [periplasm] | several | - | - | -
4-hydroxyphenylacetate transport via diffusion (extracellular to periplasm) | 4-Hydroxyphenylacetate [extracellular space] <-> 4-Hydroxyphenylacetate [periplasm] | several | - | - | -
Isobutyrate transport via diffusion (extracellular to periplasm) | Isobutyrate [extracellular space] <-> Isobutyrate [periplasm] | several | - | WP_019620756.1 or WP_019620896.1 | -
KDO(2)-lipid IV A transport via vector (periplasm to extracellular) | KDO(2)-lipid IV(A) [periplasm] -> KDO(2)-lipid IV(A) [extracellular space] | several | - | - | -
Oxalate:Formate antiporter (extracellular to periplasm) | Oxalate [extracellular space] <-> Oxalate [periplasm] | several | - | WP_019620756.1 or WP_019620896.1 | -
P Xylt1 | P-methyltoluene [extracellular space] <-> P-methyltoluene [periplasm] | several | - | - | -
Salmochelin S4 Fe III transport via ton system extracellular | H+ [periplasm] + Salmochelin-S4-Fe-III [extracellular space] -> H+ [cytosol] + Salmochelin-S4-Fe-III [periplasm] | several | - | - | -
Toluene  outer membrane porin transport | Toluene [extracellular space] <-> Toluene [periplasm] | several | - | WP_019620756.1 or WP_019620896.1 | -
Novobiocin transport via diffusion (extracellular to periplasm) | Novobiocin [extracellular space] <-> Novobiocin [periplasm] | several | - | none (spontaneous) | -
Novobiocin transport via TolC system | H+ [periplasm] + Novobiocin [periplasm] -> H+ [cytosol] + Novobiocin [extracellular space] | several | - | WP_019621355.1 and WP_019621356.1 and WP_019621357.1 | -
Rifampin transport via diffusion (extracellular to periplasm) | Rifampin [extracellular space] <-> Rifampin [periplasm] | several | - | none (spontaneous) | -
Rifampin transport via TolC system | H+ [periplasm] + Rifampin [periplasm] -> H+ [cytosol] + Rifampin [extracellular space] | several | - | WP_019621355.1 and WP_019621356.1 and WP_019621357.1 | -

Genes: WP_019620756.1, WP_019620896.1, WP_019621355.1, WP_019621356.1, WP_019621357.1